# Linoleic acid metabolism - Cheilinus undulatus (humphead wrasse)
KEGG pathway cud00591
Organism: Cheilinus undulatus (humphead wrasse) (Eukaryotes > Animals > Fishes > other Teleostei)
Derived from the reference map by orthology, which does not show that the pathway is active here.
Class: Metabolism > Lipid metabolism

Reactions:
  Phosphatidylcholine => Linoleate. Phosphatidylcholine + H2O <=> 1-Acyl-sn-glycero-3-phosphocholine + Linoleate (R07064, EC 3.1.1.4). Catalysed by secretory phospholipase A2: pla2g12a (121508512), 121508778, 121509807, 121509808, 121510258, pla2g12b (121511087), proca1 (121516893), pla2g3 (121524747), 121525524, pla2g10 (121529587); phospholipase B1, membrane-associated: 121521159, plb1 (121526345); cytosolic phospholipase A2: 121503972, pla2g4ab (121511975), 121529060, 121529061, 121529063; calcium-independent phospholipase A2: pla2g6 (121508835); HRAS-like suppressor 3: plaat1l (121506163), 121516197, 121526468.
  Linoleate => 9(10)-EpOME. Linoleate + Oxygen + NADPH + H+ <=> 9(10)-EpOME + NADP+ + H2O (R07055, EC 1.14.14.1). Catalysed by cytochrome P450 family 2 subfamily J: 121511981, 121511983, 121511984, 121511985; cytochrome P450 family 3 subfamily A: 121507778, 121507903, 121507904, 121508311, 121510858, 121511323, 121518053.
  Linoleate => 12(13)-EpOME. Linoleate + Oxygen + NADPH + H+ <=> 12(13)-EpOME + NADP+ + H2O (R07056, EC 1.14.14.1). Catalysed by cytochrome P450 family 2 subfamily J: 121511981, 121511983, 121511984, 121511985; cytochrome P450 family 3 subfamily A: 121507778, 121507903, 121507904, 121508311, 121510858, 121511323, 121518053.
